# Secondary bile acid biosynthesis - Pseudodesulfovibrio cashew
KEGG pathway psel00121
Organism: Pseudodesulfovibrio cashew (Prokaryotes > Bacteria > Thermodesulfobacteriota > Pseudodesulfovibrio)
Projected from a reference pathway through KEGG orthologs, so not all of it need apply to this organism.
Class: Metabolism > Lipid metabolism

[Genes]
  GM415_09795: linear amide C-N hydrolase [K01442; EC 3.5.1.24]
